Organism: Vibrio aquimaris. Proteins placed by automatic annotation (unreviewed entries).

Sub-pathway: iminoaspartate from L-aspartate (oxidase route)
Step 1 of 1: L-aspartate oxidase (EC 1.4.3.16). Genes: nadB (FIV01_02345, A0A5P9CGD3)
  L-aspartate + O2 = iminosuccinate + H2O2 [RHEA:25876]

Sub-pathway: nicotinate D-ribonucleotide from nicotinate
Step 1 of 1: nicotinate phosphoribosyltransferase (EC 6.3.4.21). Genes: pncB (FIV01_08360, A0A5P9CJE7)
  5-phospho-alpha-D-ribose 1-diphosphate + nicotinate + ATP + H2O = nicotinate beta-D-ribonucleotide + ADP + phosphate + diphosphate [RHEA:36163]

Sub-pathway: quinolinate from iminoaspartate
Step 1 of 1: quinolinate synthase (EC 2.5.1.72). Genes: nadA (FIV01_05650, A0A5P9CI38)
  iminosuccinate + dihydroxyacetone phosphate = quinolinate + phosphate + 2 H2O + H(+) [RHEA:25888]

Sub-pathway: nicotinate D-ribonucleotide from quinolinate
Step 1 of 1: nicotinate-nucleotide diphosphorylase (carboxylating) (EC 2.4.2.19). Genes: nadC (FIV01_12360, A0A5P9CLW3)
  nicotinate beta-D-ribonucleotide + CO2 + diphosphate = quinolinate + 5-phospho-alpha-D-ribose 1-diphosphate + 2 H(+) [RHEA:12733]

Sub-pathway: deamido-NAD(+) from nicotinate D-ribonucleotide
Step 1 of 1: nicotinate-nucleotide adenylyltransferase (EC 2.7.7.18). Genes: nadD (FIV01_17140, A0A5P9CPE1)
  nicotinate beta-D-ribonucleotide + ATP + H(+) = deamido-NAD(+) + diphosphate [RHEA:22860]

Sub-pathway: NAD(+) from deamido-NAD(+) (ammonia route)
Step 1 of 1: NAD(+) synthase (EC 6.3.1.5). Genes: nadE (FIV01_17145, A0A5P9CPD3)
  deamido-NAD(+) + NH4(+) + ATP = AMP + diphosphate + NAD(+) + H(+) [RHEA:21188]

Pathway: NAD(+) biosynthesis (cofactor biosynthesis) in Vibrio aquimaris.
